Exopolysaccharide biosynthesis - Rathayibacter iranicus
KEGG pathway ria00543
Organism: Rathayibacter iranicus (Prokaryotes > Bacteria > Actinomycetota > Rathayibacter)
The steps and any description are KEGG's general ones. This genome's genes are matched to them by orthology.
Class: Metabolism > Glycan biosynthesis and metabolism

## Genes
- C7V51_06775: undecaprenyl/decaprenyl-phosphate alpha-N-acetylglucosaminyl 1-phosphate transferase [K02851; EC 2.7.8.33, 2.7.8.35]
- cysE (C7V51_15020): serine O-acetyltransferase [K00640; EC 2.3.1.30]
- C7V51_11055: hypothetical protein [K13658; EC 2.4.1.251]
- C7V51_00960: glycosyltransferase family 2 protein [K16557; EC 2.4.-.-]
